Galactose metabolism in Neiella litorisoli

Class: Carbohydrate metabolism. Proteins placed by automatic annotation (unreviewed entries).

Member: galactokinase (EC 2.7.1.6). Genes: galK (IC617_02865, A0A8J6QEX4), galK (IC617_04450, A0A8J6QTC4), galK (IC617_15745, A0A8J6QVT9)
  alpha-D-galactose + ATP = alpha-D-galactose 1-phosphate + ADP + H(+) [RHEA:13553]
Member: UDP-glucose--hexose-1-phosphate uridylyltransferase (EC 2.7.7.12). Genes: IC617_02860 (A0A8J6QH95), IC617_04455 (A0A8J6QHM2), IC617_15750 (A0A8J6UFC9)
  alpha-D-galactose 1-phosphate + UDP-alpha-D-glucose = alpha-D-glucose 1-phosphate + UDP-alpha-D-galactose [RHEA:13989]
Member: UDP-glucose 4-epimerase (EC 5.1.3.2). Genes: galE (IC617_02870, A0A8J6R1Y8), galE (IC617_14840, A0A8J6UGT6), galE (IC617_15755, A0A8J6UMH6)
  UDP-alpha-D-glucose = UDP-alpha-D-galactose [RHEA:22168]
